Chromatin organisation > nucleosome remodeling > SWR1 chromatin remodeling complex > SWR1/NuA4-complexes shared module > recruitment factor component SWC4
Citrus clementina, MapMan bin assignment (PLAZA 5.0)

Identifier: 12.4.4.7.3
Parent bin: Chromatin organisation > nucleosome remodeling > SWR1 chromatin remodeling complex > SWR1/NuA4-complexes shared module

Genes assigned to this bin (1):
- LOC18049949 (SWR1-complex protein 4)
